Target: Dcaf1
Organism: Rattus norvegicus (translated from human by orthology)
Identifier: D3ZKB7

Regulation collected from pathway and interaction resources:
1. Signalling regulators without a cited paper, each activates Dcaf1: A0A0G2JZE1, A0A0G2K100, A0A8I6A0L1, Birc2, Cyld, Eif2ak1, Erbin, Hsp90aa1, Slc25a32, Slc39a3, Sqstm1, Usp16, Usp21 [KEGG]
2. Signalling regulators without a cited paper, each inhibits Dcaf1: Casp8 [KEGG]
3. Binding partners, no direction known: A6I047 [BioGRID, HINT, IntAct; PMID 21957298, 24558487, 25499532, 28202763, 16949367, 20870715, 22157821, 24412650, 27354282, 27571178, 34339457, 34595758, 35271311]; A6IWJ5 [BioGRID, HINT, InnateDB; PMID 17630831, 16949367, 20870715, 22157821, 34595758, 21145461]; Samhd1 [HINT, Lit-BM-17; PMID 23677995, 24336198, 22362772]